L-lysine biosynthesis via DAP pathway in Hespellia stercorisuis DSM 15480

Class: Amino-acid biosynthesis. Proteins placed by automatic annotation (unreviewed entries).

Sub-pathway: (S)-tetrahydrodipicolinate from L-aspartate
Step 1 of 4: aspartate kinase (EC 2.7.2.4). Genes: SAMN02745243_01665 (A0A1M6N176), SAMN02745243_02905 (A0A1M6SC13)
  L-aspartate + ATP = 4-phospho-L-aspartate + ADP [RHEA:23776]
Step 3 of 4: 4-hydroxy-tetrahydrodipicolinate synthase (EC 4.3.3.7). Genes: dapA (SAMN02745243_02917, A0A1M6SC79)
  L-aspartate 4-semialdehyde + pyruvate = (2S,4S)-4-hydroxy-2,3,4,5-tetrahydrodipicolinate + H2O + H(+) [RHEA:34171]
Step 4 of 4: 4-hydroxy-tetrahydrodipicolinate reductase (EC 1.17.1.8). Genes: dapB (SAMN02745243_02916, A0A1M6SCR7)
  (S)-2,3,4,5-tetrahydrodipicolinate + NAD(+) + H2O = (2S,4S)-4-hydroxy-2,3,4,5-tetrahydrodipicolinate + NADH + H(+) [RHEA:35323]
  (S)-2,3,4,5-tetrahydrodipicolinate + NADP(+) + H2O = (2S,4S)-4-hydroxy-2,3,4,5-tetrahydrodipicolinate + NADPH + H(+) [RHEA:35331]

Sub-pathway: DL-2,6-diaminopimelate from (S)-tetrahydrodipicolinate
Step 1 of 1: diaminopimelate dehydrogenase (EC 1.4.1.16). Genes: SAMN02745243_03628 (A0A1M6UX17)
  meso-2,6-diaminopimelate + NADP(+) + H2O = (S)-2-amino-6-oxoheptanedioate + NH4(+) + NADPH + H(+) [RHEA:13561]

Sub-pathway: LL-2,6-diaminopimelate from (S)-tetrahydrodipicolinate (aminotransferase route)
Step 1 of 1: LL-diaminopimelate aminotransferase (EC 2.6.1.83). Genes: dapL (SAMN02745243_02709, A0A1M6RI69)
  (2S,6S)-2,6-diaminopimelate + 2-oxoglutarate = (S)-2,3,4,5-tetrahydrodipicolinate + L-glutamate + H2O + H(+) [RHEA:23988]

Sub-pathway: DL-2,6-diaminopimelate from LL-2,6-diaminopimelate
Step 1 of 1: diaminopimelate epimerase (EC 5.1.1.7). Genes: dapF (SAMN02745243_02268, A0A1M6PZK5), dapF (SAMN02745243_02708, A0A1M6RHW8)
  (2S,6S)-2,6-diaminopimelate = meso-2,6-diaminopimelate [RHEA:15393]

Not placed at a step:
Other members. Genes: SAMN02745243_01881 (A0A1M6NQC8)
